MapMan bin: Protein biosynthesis > ribosome biogenesis > rRNA biosynthesis
Species: Oryza sativa Japonica Group
Database: MapMan bin assignment (MapMan store resource 541)
Identifier: 17.1.1
Parent bin: Protein biosynthesis > ribosome biogenesis
Child terms with annotated genes: Protein biosynthesis > ribosome biogenesis > rRNA biosynthesis > rRNA transcription (5); Protein biosynthesis > ribosome biogenesis > rRNA biosynthesis > post-transcriptional rRNA modification (20); Protein biosynthesis > ribosome biogenesis > rRNA biosynthesis > rRNA processing factor (APUM23) (1); Protein biosynthesis > ribosome biogenesis > rRNA biosynthesis > rRNA processing factor (IRP1) (3); Protein biosynthesis > ribosome biogenesis > rRNA biosynthesis > rRNA processing factor (RRP1) (1); Protein biosynthesis > ribosome biogenesis > rRNA biosynthesis > RNA helicase (ROK1) (1); Protein biosynthesis > ribosome biogenesis > rRNA biosynthesis > RNA endonuclease (FCF1) (1); Protein biosynthesis > ribosome biogenesis > rRNA biosynthesis > ITS1 rRNA removal (3); Protein biosynthesis > ribosome biogenesis > rRNA biosynthesis > ITS2 rRNA removal (4)

Protein biosynthesis > ribosome biogenesis > rRNA biosynthesis > rRNA transcription (5):
- LOC_Os08g36750
- LOC4338320 (protein NUCLEOLAR FACTOR 1)
- LOC4344865 (nucleolin 1-like)
- LOC4347253 (uncharacterized LOC4347253)
- LOC4337032 (nucleolin 2-like)

Protein biosynthesis > ribosome biogenesis > rRNA biosynthesis > post-transcriptional rRNA modification (20):
LOC125752050, LOC4331056, LOC4331181, LOC4331652, LOC4332209, LOC4332840, LOC4332841, LOC4332851, LOC4332935, LOC4336736, LOC4339246, LOC4343346, LOC4344029, LOC4348007, LOC4348215, LOC4350782, LOC9266224, LOC9269830, LOC9271200, LOC_Os07g46720

Protein biosynthesis > ribosome biogenesis > rRNA biosynthesis > rRNA processing factor (APUM23) (1):
- LOC4348523 (pumilio homolog 23)

Protein biosynthesis > ribosome biogenesis > rRNA biosynthesis > rRNA processing factor (IRP1) (3):
LOC4335618, LOC4336087, LOC4346098

Protein biosynthesis > ribosome biogenesis > rRNA biosynthesis > rRNA processing factor (RRP1) (1):
- LOC4337268 (uncharacterized LOC4337268)

Protein biosynthesis > ribosome biogenesis > rRNA biosynthesis > RNA helicase (ROK1) (1):
LOC4344113

Protein biosynthesis > ribosome biogenesis > rRNA biosynthesis > RNA endonuclease (FCF1) (1):
- LOC4340192 (uncharacterized LOC4340192)

Protein biosynthesis > ribosome biogenesis > rRNA biosynthesis > ITS1 rRNA removal (3):
- LOC4328064 (RNA-binding NOB1-like protein)
- LOC4329832 (ribosome biogenesis protein BRX1 homolog 2)
- LOC4351878 (uncharacterized LOC4351878)

Protein biosynthesis > ribosome biogenesis > rRNA biosynthesis > ITS2 rRNA removal (4):
- LOC4334667 (pumilio homolog 24)
- LOC9266323 (polynucleotide 5'-hydroxyl-kinase NOL9)
- LOC4351697 (uncharacterized LOC4351697)
- LOC4325340 (polynucleotide 5'-hydroxyl-kinase NOL9)
